Organism: Fructilactobacillus fructivorans. Proteins placed by automatic annotation (unreviewed entries).

Member: galactokinase (EC 2.7.1.6). Genes: galK (LfDm3_0326, A0A0C1PNS1)
  alpha-D-galactose + ATP = alpha-D-galactose 1-phosphate + ADP + H(+) [RHEA:13553]
Member: UDP-glucose--hexose-1-phosphate uridylyltransferase (EC 2.7.7.12). Genes: galT (LfDm3_0327, A0A0C1Q3E2)
  alpha-D-galactose 1-phosphate + UDP-alpha-D-glucose = alpha-D-glucose 1-phosphate + UDP-alpha-D-galactose [RHEA:13989]
Member: UDP-glucose 4-epimerase (EC 5.1.3.2). Genes: LfDm3_0158 (A0A0C1M777)
  UDP-alpha-D-glucose = UDP-alpha-D-galactose [RHEA:22168]

Pathway: galactose metabolism (carbohydrate metabolism) in Fructilactobacillus fructivorans.
